Ubiquinone biosynthesis in Kosakonia cowanii JCM 10956 = DSM 18146

Class: Cofactor biosynthesis. Proteins placed by automatic annotation (unreviewed entries).

Member: chorismate lyase (EC 4.1.3.40). Genes: ubiC (BWI95_04065, A0A807LCF6)
  chorismate = 4-hydroxybenzoate + pyruvate [RHEA:16505]
Member: 4-hydroxybenzoate polyprenyltransferase (EC 2.5.1.39). Genes: ubiA (BWI95_04060, A0A807LFN1)
  all-trans-octaprenyl diphosphate + 4-hydroxybenzoate = 4-hydroxy-3-(all-trans-octaprenyl)benzoate + diphosphate [RHEA:27782]
Member: 2-methoxy-6-polyprenyl-1,4-benzoquinol methylase (EC 2.1.1.201); demethylmenaquinone methyltransferase (EC 2.1.1.163). Genes: ubiE (BWI95_22655, A0A831EFJ2)
  a 2-methoxy-6-(all-trans-polyprenyl)benzene-1,4-diol + S-adenosyl-L-methionine = a 5-methoxy-2-methyl-3-(all-trans-polyprenyl)benzene-1,4-diol + S-adenosyl-L-homocysteine + H(+) [RHEA:28286]
  a 2-demethylmenaquinol + S-adenosyl-L-methionine = a menaquinol + S-adenosyl-L-homocysteine + H(+) [RHEA:42640]
Member: 4-hydroxy-3-polyprenylbenzoate decarboxylase (EC 4.1.1.98). Genes: ubiD (BWI95_22615, A0A830ZAN6)
  a 4-hydroxy-3-(all-trans-polyprenyl)benzoate + H(+) = a 2-(all-trans-polyprenyl)phenol + CO2 [RHEA:41680]
Member: 3-demethylubiquinol 3-O-methyltransferase (EC 2.1.1.64); 2-polyprenyl-6-hydroxyphenol methylase (EC 2.1.1.222). Genes: ubiG (BWI95_20860, A0A831EBA2)
  a 3-demethylubiquinol + S-adenosyl-L-methionine = a ubiquinol + S-adenosyl-L-homocysteine + H(+) [RHEA:44380]
  a 3-(all-trans-polyprenyl)benzene-1,2-diol + S-adenosyl-L-methionine = a 2-methoxy-6-(all-trans-polyprenyl)phenol + S-adenosyl-L-homocysteine + H(+) [RHEA:31411]
Other members. Genes: BWI95_06150 (A0A807LAC8), BWI95_06145 (A0A807LEH6), ubiU (BWI95_07195, A0A807LEW9), ubiK (BWI95_06815, A0A807LFE5), ubiT (BWI95_07190, A0A807LFL6), ubiV (BWI95_07200, A0A807LHI9), ubiF (BWI95_12175, A0A807LIB8), ubiJ (BWI95_22650, A0A830ZEW7), ubiB (BWI95_22645, A0A831EFV5)
